Pyrimidine degradation in Thermoproteus tenax Kra 1

Genome GCF_000253055.1 (Crenarchaeota); 3 of 7 orthologous groups present.

- PncA, Ureidoacrylate amidohydrolase (COG1335; EC 3.5.1.110): TTX_RS06740 (WP_014127294.1, 185 aa), TTX_RS07040 (WP_014127351.1, 204 aa)
  (1) (Z)-3-ureidoacrylate + H2O + H(+) = (Z)-3-aminoacrylate + NH4(+) + CO2. (2) (Z)-2-methylureidoacrylate + H2O + H(+) = (Z)-2-methylaminoacrylate + NH4(+) + CO2
- RidA, Enamine deaminase RidA (COG0251; EC 3.5.99.10): TTX_RS00080 (WP_014125950.1, 125 aa)
  (1) 2-iminobutanoate + H2O = 2-oxobutanoate + NH4(+). (2) 2-iminopropanoate + H2O = pyruvate + NH4(+)
- RutF, NADH-flavin reductase (COG1853; EC 1.5.1.42): TTX_RS08315 (WP_014127599.1, 186 aa)
  FMNH2 + NAD(+) = FMN + NADH + 2 H(+)
Not found in this genome: SsuD (COG2141), NfnB (COG0778), YdfG (COG4221), UraA (COG2233)
